# Protein modification > phosphorylation > TKL protein kinase superfamily > protein kinase (LRR-XII)

Organism: Aegilops tauschii
Source: MapMan bin assignment (PLAZA 5.0)

Genes assigned to this bin (70):
- AET1Gv20013800
- AET7Gv21157100
- AET3Gv20629300
- AET6Gv20730700
- AET2Gv21017500
- AET2Gv20125700
- AET2Gv20125400
- AET4Gv20229500
- AET7Gv20015500
- AET2Gv20020500
- AET7Gv20849900
- AET7Gv20114600
- AET4Gv20171700
- AET7Gv20886300
- AET5Gv20905200
- AET2Gv21238400
- AET5Gv20768000
- AET1Gv20015200
- AET1Gv20757600
- AET1Gv20011200
- AET6Gv20590800
- AET2Gv21292200
- AET3Gv20139600
- AET7Gv20381100
- AET5Gv20536600
- AET2Gv21249600
- AET7Gv20095400
- AET2Gv21262300
- AET1Gv20015800
- AET2Gv20026500
- AET7Gv20926300
- AET2Gv20127200
- AET4Gv20816100
- AET6Gv20004400
- AET7Gv20890700
- AET3Gv21142800
- AET1Gv20013500
- AET1Gv20014600
- AET7Gv20365200
- AET6Gv20459700
- AET1Gv20053100
- AET5Gv20663800
- AET2Gv20020600
- AET3Gv20139100
- AET2Gv21092000
- AET7Gv20890600
- AET1Gv20380700
- AET5Gv21236400
- AET1Gv20992700
- AET7Gv20027300
- AET5Gv20768300
- AET5Gv21012300
- AET2Gv20810700
- AET4Gv20815300
- AET2Gv21273300
- AET1Gv21049000
- AET1Gv20697400
- AET2Gv20125900
- AET3Gv20055800
- AET6Gv20459500
- AET4Gv20009800
- AET3Gv20287700
- AET2Gv20047300
- AET3Gv20987600
- AET7Gv20127700
- AET7Gv20235500
- AET0Gv20116600
- AET4Gv20013000
- AET2Gv20125600
- AET2Gv20025900

Identifier: 18.4.1.12
Parent bin: Protein modification > phosphorylation > TKL protein kinase superfamily
